# Chlorocyclohexane and chlorobenzene degradation - Candidatus Nitrosymbiomonas proteolyticus
KEGG pathway npy00361
Organism: Candidatus Nitrosymbiomonas proteolyticus (Prokaryotes > Bacteria > Armatimonadota > Nitrosymbiomonas)
Projected from a reference pathway through KEGG orthologs, so not all of it need apply to this organism.
Class: Metabolism > Xenobiotics biodegradation and metabolism

[Reactions]
* 2,5-Dichloro-carboxymethylenebut-2-en-4-olide => 2,5-Dichloro-4-oxohex-2-enedioate. 2,5-Dichloro-carboxymethylenebut-2-en-4-olide + H2O <=> 2,5-Dichloro-4-oxohex-2-enedioate (R06835, EC 3.1.1.45). Catalysed by carboxymethylenebutenolidase: NPRO_15700.
* cis-2-Chloro-4-carboxymethylenebut-2-en-1,4-olide => 2-Chloromaleylacetate. cis-2-Chloro-4-carboxymethylenebut-2-en-1,4-olide + H2O <=> 2-Chloromaleylacetate (R05511, EC 3.1.1.45). Catalysed by carboxymethylenebutenolidase: NPRO_15700.
* trans-4-Carboxymethylenebut-2-en-4-olide => 2-Maleylacetate. trans-4-Carboxymethylenebut-2-en-4-olide + H2O <=> 2-Maleylacetate (R06838, EC 3.1.1.45). Catalysed by carboxymethylenebutenolidase: NPRO_15700.
* cis-4-Carboxymethylenebut-2-en-4-olide => 2-Maleylacetate. cis-4-Carboxymethylenebut-2-en-4-olide + H2O <=> 2-Maleylacetate (R03893, EC 3.1.1.45). Catalysed by carboxymethylenebutenolidase: NPRO_15700.
* Protoanemonin => cis-Acetylacrylate. Protoanemonin + H2O <=> cis-Acetylacrylate (R05510, EC 3.1.1.45). Catalysed by carboxymethylenebutenolidase: NPRO_15700.
* 2,3,5-Trichlorodienelactone => 2,3,5-Trichloromaleylacetate. 2,3,5-Trichlorodienelactone + H2O <=> 2,3,5-Trichloromaleylacetate (R09136, EC 3.1.1.45). Catalysed by carboxymethylenebutenolidase: NPRO_15700.
